Myo-inositol degradation into D-glucuronate in Stachybotrys chartarum IBT 7711

Class: Polyol metabolism. Proteins placed by automatic annotation (unreviewed entries).

Sub-pathway: D-glucuronate from myo-inositol
Step 1 of 1: inositol oxygenase (EC 1.13.99.1). Genes: S7711_07089 (A0A084B311)
  myo-inositol + O2 = D-glucuronate + H2O + H(+) [RHEA:23696]
